Pathway: Lysine degradation - Simiduia litorea
KEGG pathway slio00310
Organism: Simiduia litorea (Prokaryotes > Bacteria > other Gammaproteobacteria > Simiduia)
The steps and any description are KEGG's general ones. This genome's genes are matched to them by orthology.
Only part of this genome's gene assignments is listed here.
Class: Metabolism > Amino acid metabolism

Reactions:
* 5-Oxopentanoate <=> Glutarate. 5-Oxopentanoate + NAD+ + H2O <=> Glutarate + NADH + H+ (R02401, EC 1.2.1.20). Catalysed by succinate-semialdehyde dehydrogenase / glutarate-semialdehyde dehydrogenase: gabD (R50072_23170).
* Glutaryl-CoA => Crotonoyl-CoA. Glutaryl-CoA + Electron-transferring flavoprotein <=> Crotonoyl-CoA + Reduced electron-transferring flavoprotein + CO2 (R02488, EC 1.3.8.6). Catalysed by glutaryl-CoA dehydrogenase: R50072_06190.
* Crotonoyl-CoA => (S)-3-Hydroxybutanoyl-CoA. (S)-3-Hydroxybutanoyl-CoA <=> Crotonoyl-CoA + H2O (R03026, EC 4.2.1.17). Catalysed by 3-hydroxyacyl-CoA dehydrogenase / enoyl-CoA hydratase / 3-hydroxybutyryl-CoA epimerase: R50072_08420; 3-hydroxyacyl-CoA dehydrogenase / enoyl-CoA hydratase / 3-hydroxybutyryl-CoA epimerase / enoyl-CoA isomerase: fadB_1 (R50072_20280), fadB_2 (R50072_26420).
* (S)-3-Hydroxybutanoyl-CoA <=> Acetoacetyl-CoA. (S)-3-Hydroxybutanoyl-CoA + NAD+ <=> Acetoacetyl-CoA + NADH + H+ (R01975, EC 1.1.1.35). Catalysed by 3-hydroxyacyl-CoA dehydrogenase / enoyl-CoA hydratase / 3-hydroxybutyryl-CoA epimerase: R50072_08420; 3-hydroxyacyl-CoA dehydrogenase / enoyl-CoA hydratase / 3-hydroxybutyryl-CoA epimerase / enoyl-CoA isomerase: fadB_1, fadB_2.
* Acetoacetyl-CoA => Acetyl-CoA. 2 Acetyl-CoA <=> CoA + Acetoacetyl-CoA (R00238, EC 2.3.1.9). Catalysed by acetyl-CoA C-acetyltransferase: R50072_03290, R50072_08430, R50072_09780, R50072_14300, R50072_14310, R50072_23330.
* L-Lysine <=> D-Lysine (R00460, EC 5.1.1.10). Catalysed by amino-acid racemase: R50072_25050.
* [Dihydrolipoyllysine-residue succinyltransferase] S-glutaryldihydrolipoyllysine => Glutaryl-CoA. Glutaryl-CoA + Enzyme N6-(dihydrolipoyl)lysine <=> CoA + [Dihydrolipoyllysine-residue succinyltransferase] S-glutaryldihydrolipoyllysine (R02571, EC 2.3.1.61). Catalysed by 2-oxoglutarate dehydrogenase E2 component (dihydrolipoamide succinyltransferase): odhB (R50072_14080).
* Enzyme N6-(dihydrolipoyl)lysine => Enzyme N6-(lipoyl)lysine. Enzyme N6-(dihydrolipoyl)lysine + NAD+ <=> Enzyme N6-(lipoyl)lysine + NADH + H+ (R07618, EC 1.8.1.4). Catalysed by dihydrolipoyl dehydrogenase: R50072_03730, lpdA (R50072_14070).
* 4-Trimethylammoniobutanal => 4-Trimethylammoniobutanoate. 4-Trimethylammoniobutanal + NAD+ + H2O <=> 4-Trimethylammoniobutanoate + NADH + H+ (R03283, EC 1.2.1.3). Catalysed by aldehyde dehydrogenase (NAD+): R50072_25230.
